MapMan bin: Solute transport > carrier-mediated transport > CPA superfamily > CPA-2 family > proton:potassium cation antiporter (KEA)
Species: Marchantia polymorpha
Database: MapMan bin assignment (MapMan store resource 538)
Identifier: 24.2.8.2.2
Parent bin: Solute transport > carrier-mediated transport > CPA superfamily > CPA-2 family

Genes assigned to this bin (4):
mapoly0034s0127, mapoly0035s0114, mapoly0055s0072, mapoly0108s0067
